One subsystem of Chlorella Ohadii GEM (fayazsoleymani/c_ohadii_GEM), a genome-scale metabolic model of Chlorella ohadii: 3 reactions and 6 genes.
The model file names no subsystems; reactions are grouped by the subsystem or pathway that their identifiers have in BiGG, VMH, KEGG or MetaCyc, so a group may be only a fragment of its pathway.

- naringenin chalcone [chloroplast] + prenyl diphosphate [chloroplast] + 9.04953e-05 prot_KAI7840072.1 [0] -> desmethylxanthohumol [chloroplast] + H+ [chloroplast] + diphosphate [chloroplast]. naringenin chalcone dimethylallyltransferase (EC 2.5.1.136), encoded by KAI7839417.1.
- CoA + 4-coumarate + ATP -> AMP + (E)-4-coumaroyl-CoA + diphosphate in the cytoplasm. 4-coumarate coenzyme A ligase;4-coumarate:CoA ligase;4-coumarate-CoA ligase;4-coumaroyl-CoA synthetase;4-coumarate--CoA ligase (EC 6.2.1.12), encoded by KAI7846029.1 or KAI7840018.1 or KAI7843602.1 or KAI7843215.1.
- S-adenosyl-L-methionine [cytoplasm] + desmethylxanthohumol [cytoplasm] + 0.000707894 prot_KAI7843886.1 [0] -> S-adenosyl-L-homocysteine [cytoplasm] + xanthohumol [cytoplasm] + H+ [cytoplasm]. Chalcone O-methyltransferase (EC 2.1.1.338), encoded by KAI7836602.1.

Genes: KAI7839417.1, KAI7846029.1, KAI7840018.1, KAI7843602.1, KAI7843215.1, KAI7836602.1

Subsystem: xanthohumol biosynthesis